Organism: Nitrospirillum amazonense CBAmc, genome GCF_000730165.1 (Alphaproteobacteria); 7 of 16 orthologous groups of one pathway present.

- RpoA, DNA-directed RNA polymerase, alpha subunit/40 kD subunit (COG0202): Y958_RS09105 (WP_040848396.1, 338 aa)
- RpoB, DNA-directed RNA polymerase, beta subunit/140 kD subunit (COG0085): Y958_RS04085 (WP_088871002.1, 1395 aa)
- RpoC, DNA-directed RNA polymerase, beta' subunit/160 kD subunit (COG0086): Y958_RS04090 (WP_088871003.1, 1399 aa)
- RpoD, DNA-directed RNA polymerase, sigma subunit (sigma70/sigma32) (COG0568): Y958_RS02345 (WP_040848413.1, 294 aa), Y958_RS09820 (WP_004272212.1, 321 aa), Y958_RS10420 (WP_004271646.1, 663 aa), Y958_RS25575 (WP_004272279.1, 293 aa)
- RpoE, DNA-directed RNA polymerase specialized sigma subunit, sigma24 family (COG1595): Y958_RS01225 (WP_088870588.1, 219 aa), Y958_RS04130 (WP_088871009.1, 171 aa), Y958_RS04395 (WP_088872470.1, 208 aa), Y958_RS05740 (WP_244909387.1, 314 aa), Y958_RS07505 (WP_040850156.1, 192 aa), Y958_RS08635 (WP_088871676.1, 188 aa), Y958_RS12880 (WP_088872288.1, 187 aa), Y958_RS12900 (WP_244909297.1, 203 aa), Y958_RS16130 (WP_088873049.1, 302 aa), Y958_RS16620 (WP_244909556.1, 208 aa), Y958_RS17410 (WP_186291457.1, 182 aa), Y958_RS18060 (WP_088873354.1, 194 aa), Y958_RS18485 (WP_088873426.1, 206 aa), Y958_RS18740 (WP_088873469.1, 295 aa), Y958_RS19795 (WP_186291359.1, 231 aa), Y958_RS20475 (WP_088874128.1, 216 aa), Y958_RS21165 (WP_088873831.1, 204 aa), Y958_RS24520 (WP_244909682.1, 181 aa), Y958_RS24875 (WP_186291604.1, 182 aa), Y958_RS24920 (WP_211098775.1, 178 aa), Y958_RS28520 (WP_088875326.1, 167 aa), Y958_RS29500 (WP_088875492.1, 187 aa), Y958_RS29505 (WP_088875493.1, 205 aa), Y958_RS31810 (WP_186291227.1, 200 aa)
- RpoN, DNA-directed RNA polymerase specialized sigma subunit, sigma54 homolog (COG1508): Y958_RS01600 (WP_088870642.1, 511 aa)
- RpoZ, DNA-directed RNA polymerase, subunit K/omega (COG1758): Y958_RS06980 (WP_088871428.1, 127 aa)
Not found in this genome: RpoE (COG3343), RpoEps (COG5503), RpoF (COG1460), FliA (COG1191), RPB5 (COG2012), RPB7 (COG1095), RPB9 (COG1594), RPB11 (COG1761), RPC10 (COG1996)

Pathway or system: RNA polymerase.
